Organism: Planomicrobium soli. Proteins placed by automatic annotation (unreviewed entries).

Sub-pathway: glycine from L-serine
Step 1 of 1: glycine hydroxymethyltransferase (EC 2.1.2.1). Genes: glyA (B0H99_10485, A0A2P8H333)
  (6R)-5,10-methylene-5,6,7,8-tetrahydrofolate + glycine + H2O = (6S)-5,6,7,8-tetrahydrofolate + L-serine [RHEA:15481]

Pathway: glycine biosynthesis (amino-acid biosynthesis) in Planomicrobium soli.
